# Vesicle trafficking > endocytic trafficking > endocytic recycling > regulatory protein (EHD)

Organism: Musa acuminata
Source: MapMan bin assignment (PLAZA 5.0)

Genes assigned to this bin (5):
Ma03_g00950, Ma03_g20920, Ma04_g26790, Ma05_g25590, Ma05_g25610

Identifier: 22.4.4.1
Parent bin: Vesicle trafficking > endocytic trafficking > endocytic recycling
